Polypeptide chain elongation in Acetobacter pomorum

Class: Protein biosynthesis. Proteins placed by automatic annotation (unreviewed entries).

Other members. Genes: efp (CSR02_13200, A0A2G4R916)
